Organism: Nocardia wallacei. Proteins placed by automatic annotation (unreviewed entries).

Member: tRNA-guanosine(34) preQ1 transglycosylase (EC 2.4.2.29). Genes: tgt (NWFMUON74_02070, A0A7G1KBU4)
  7-aminomethyl-7-carbaguanine + guanosine(34) in tRNA = 7-aminomethyl-7-carbaguanosine(34) in tRNA + guanine [RHEA:24104]

Pathway: tRNA-queuosine biosynthesis (trna modification) in Nocardia wallacei.
